KBase model GCF_000144915.1: Ubiquinone and other terpenoid-quinone biosynthesis
Organism: Acidilobus saccharovorans 345-15
11 reactions and 3 genes.
The model file names no subsystems; reactions are grouped by the subsystem or pathway that their identifiers have in BiGG, VMH, KEGG or MetaCyc, so a group may be only a fragment of its pathway.

1. L-Tyrosine:2-oxoglutarate aminotransferase, EC 2.6.1.1, 2.6.1.5, 2.6.1.57
   2-Oxoglutarate + L-Tyrosine <=> L-Glutamate + p-hydroxyphenylpyruvate  (cytosol)
   Genes: ASAC_RS03140 and ASAC_RS04145

2. 4-Hydroxyphenylpyruvate:oxygen oxidoreductase (hydroxylating,decarboxylating), EC 1.13.11.27
   CO2 + Homogentisate => O2 + p-hydroxyphenylpyruvate  (cytosol)

3. S-adenosyl-L-methionine:3-(all-trans-octaprenyl)benzene-1,2-diol 2-O-methyltransferase, EC 2.1.1.222
   S-Adenosyl-L-methionine + 2-Octaprenyl-6-hydroxyphenol => S-Adenosyl-homocysteine + H+ + 2-Octaprenyl-6-methoxyphenol  (cytosol)

4. rxn03397_c0, EC 2.1.1.201
   S-Adenosyl-L-methionine + 2-Octaprenyl-6-methoxy-1,4-benzoquinone => S-Adenosyl-homocysteine + H+ + 2-Octaprenyl-3-methyl-6-methoxy-1,4-benzoquinone  (cytosol)

5. 2-Octaprenyl-3-methyl-6-methoxy-1,4-benzoquinone ,NADPH2:oxygen oxidoreductase, EC 1.14.13.-
   NADPH + O2 + H+ + 2-Octaprenyl-3-methyl-6-methoxy-1,4-benzoquinone => H2O + NADP + 2-Octaprenyl-3-methyl-5-hydroxy-6-methoxy-1,4-benzoquinone  (cytosol)

6. 3-demethylubiquinone-9 3-o-methyltransferase, EC 2.1.1.64
   S-Adenosyl-L-methionine + 2-Octaprenyl-3-methyl-5-hydroxy-6-methoxy-1,4-benzoquinone => S-Adenosyl-homocysteine + H+ + Ubiquinone-8  (cytosol)

7. (1R,6R)-6-hydroxy-2-succinylcyclohexa-2,4-diene-1-carboxylate hydrolyase (2-succinylbenzoate-forming), EC 4.2.1.113
   SHCHC => H2O + Succinylbenzoate  (cytosol)

8. O-Succinylbenzoate:CoA ligase (AMP-forming), EC 6.2.1.26
   ATP + CoA + Succinylbenzoate => PPi + AMP + H+ + Succinylbenzoyl-CoA  (cytosol)

9. O-Succinylbenzoyl-CoA 1,4-dihydroxy-2-naphthoate-lyase, EC 4.1.3.36
   Succinylbenzoyl-CoA => CoA + 1-4-Dihydroxy-2-naphthoate  (cytosol)

10. all-trans-octaprenyl-diphosphate:4-hydroxybenzoate 3-octaprenyltransferase, EC 2.5.1.-, 2.5.1.39
   4-Hydroxybenzoate + Farnesylfarnesylgeraniol => PPi + H+ + 3-Octaprenyl-4-hydroxybenzoate  (cytosol)

11. 3-octaprenyl-4-hydroxybenzoate carboxy-lyase, EC 4.1.1.-
   H+ + 3-Octaprenyl-4-hydroxybenzoate => CO2 + 2-Octaprenylphenol  (cytosol)
   Genes: ASAC_RS00145

Genes: ASAC_RS03140, ASAC_RS04145, ASAC_RS00145